One subsystem of Chlorella Ohadii GEM (fayazsoleymani/c_ohadii_GEM), a genome-scale metabolic model of Chlorella ohadii: 3 reactions and 16 genes.

- Ubiquinols + 2 Cytochromes-C-Oxidized => 2 H+ + Ubiquinones + 2 Cytochromes-C-Reduced in the mitochondrion. ubiquinol-cytochrome C oxidoreductase;cytochrome bc1 complex;ubiquinolmdashcytochrome-c reductase;cytochrome c reductase (EC 7.1.1.8), encoded by KAI7841420.1.
- Ubiquinones + succinate => Ubiquinols + fumarate in the mitochondrion. succinate dehydrogenase;succinate:quinone oxidoreductase;succinate dehydrogenase (ubiquinone);succinate-ubiquinone reductase (EC 1.3.5.1), encoded by (KAI7835908.1 and KAI7836740.1) or KAI7844436.1.
- 4 H+ + Ubiquinols + NAD+ => Ubiquinones + NADH in the mitochondrion. NADH dehydrogenase;NADH-ubiquinone oxidoreductase;proton-translocating NADH-quinone oxidoreductase;NADH:ubiquinone oxidoreductase (H+-transporting) (EC 7.1.1.2), encoded by (KAI7835770.1 and KAI7840320.1 and KAI7842023.1 and KAI7842350.1 and KAI7842375.1 and KAI7843340.1 and KAI7845002.1 and KAI7846468.1) or KAI7835796.1 or KAI7837295.1 or KAI7838730.1 or KAI7838973.1.

Genes: KAI7841420.1, KAI7835908.1, KAI7836740.1, KAI7844436.1, KAI7835770.1, KAI7840320.1, KAI7842023.1, KAI7842350.1, KAI7842375.1, KAI7843340.1, KAI7845002.1, KAI7846468.1, KAI7835796.1, KAI7837295.1, KAI7838730.1, KAI7838973.1

Subsystem: aerobic respiration I (cytochrome c)